EMBL GEMs Cephaloticoccus primus CAG34: Glycolysis / Gluconeogenesis
Organism: Cephaloticoccus primus CAG34
17 reactions and 19 genes.
The model file names no subsystems; reactions are grouped by the subsystem or pathway that their identifiers have in BiGG, VMH, KEGG or MetaCyc, so a group may be only a fragment of its pathway.

1. Enolase (ENO), EC 4.2.1.11
   D-Glycerate 2-phosphate <=> H2O + Phosphoenolpyruvate  (cytosol)
   Genes: WP_068629225.1

2. Pyruvate kinase (PYK), EC 2.7.1.40
   ADP + H+ + Phosphoenolpyruvate => ATP + Pyruvate  (cytosol)
   Genes: WP_068628984.1 or WP_068629170.1

3. Fructose-bisphosphate aldolase (FBA), EC 4.1.2.13
   D-Fructose 1,6-bisphosphate <=> Dihydroxyacetone phosphate + Glyceraldehyde 3-phosphate  (cytosol)
   Genes: WP_068628221.1

4. Triose-phosphate isomerase (TPI), EC 5.3.1.1
   Dihydroxyacetone phosphate <=> Glyceraldehyde 3-phosphate  (cytosol)
   Genes: WP_068628964.1

5. Glyceraldehyde-3-phosphate dehydrogenase (GAPD), EC 1.2.1.59
   Glyceraldehyde 3-phosphate + NAD+ + Phosphate <=> 3-Phospho-D-glyceroyl phosphate + H+ + NADH  (cytosol)
   Genes: WP_068628968.1

6. Phosphoglycerate kinase (PGK), EC 2.7.2.3
   3-Phospho-D-glycerate + ATP <=> 3-Phospho-D-glyceroyl phosphate + ADP  (cytosol)
   Genes: WP_068628964.1 or WP_068628966.1

7. Fructose-bisphosphatase (FBP), EC 3.1.3.11
   D-Fructose 1,6-bisphosphate + H2O => D-Fructose 6-phosphate + Phosphate  (cytosol)
   Genes: WP_068630382.1

8. Glucose-6-phosphate isomerase (PGI), EC 5.3.1.9
   D-Glucose 6-phosphate <=> D-Fructose 6-phosphate  (cytosol)
   Genes: WP_068630683.1

9. Glucose-1-phosphatase (G1PPpp), EC 3.1.3.10
   D-Glucose 1-phosphate + H2O => D-Glucose + Phosphate  (periplasm)
   Genes: WP_068630269.1

10. Glycine-cleavage complex (GCCc), EC 1.8.1.4
   NAD+ + Dihydrolipolprotein => H+ + NADH + Lipoylprotein  (cytosol)
   Genes: WP_068629568.1 or WP_068630899.1

11. PEPCK re (PEPCK_re), EC 4.1.1.32
   GTP + Oxaloacetate => CO2 + GDP + Phosphoenolpyruvate  (cytosol)
   Genes: WP_068629032.1

12. Phosphoglycerate mutase (PGM), EC 5.4.2.12
   D-Glycerate 2-phosphate <=> 3-Phospho-D-glycerate  (cytosol)
   Genes: WP_068629122.1 or WP_068630713.1

13. 1,4-alpha-glucan branching enzyme (glycogen -> bglycogen) (GLBRAN2), EC 2.4.1.18
   Glycogen => Branching glycogen  (cytosol)
   Genes: WP_068629011.1

14. Glycogen phosphorylase (GLCP2), EC 2.4.1.1
   Branching glycogen + Phosphate => D-Glucose 1-phosphate  (cytosol)
   Genes: WP_082780955.1

15. Glucose-1-phosphate adenylyltransferase (GLGC), EC 2.7.7.27
   ATP + D-Glucose 1-phosphate + H+ => ADPglucose + Diphosphate  (cytosol)
   Genes: WP_068630269.1

16. Glycogen synthase (ADPGlc) (GLCS1), EC 2.4.1.21
   ADPglucose => ADP + Glycogen + H+  (cytosol)
   Genes: WP_068629700.1 or WP_068630896.1

17. Glycogen phosphorylase (GLCP)
   Glycogen + Phosphate => D-Glucose 1-phosphate  (cytosol)
   Genes: WP_068629011.1 or WP_082780955.1